Organism: Poseidonocella sedimentorum. Proteins placed by automatic annotation (unreviewed entries).

Sub-pathway: xanthine from guanine
Step 1 of 1: guanine deaminase (EC 3.5.4.3). Genes: SAMN04515673_101183 (A0A1I6CQ40)
  guanine + H2O + H(+) = xanthine + NH4(+) [RHEA:14665]

Pathway: guanine degradation (purine metabolism) in Poseidonocella sedimentorum.
